Pathway: Biosynthesis of various other secondary metabolites - Staphylococcus pasteuri
KEGG pathway spas00997
Organism: Staphylococcus pasteuri (Prokaryotes > Bacteria > Bacilli > Staphylococcus)
Genes are placed on KEGG's reference pathway by orthology. The organism may not use every step.
Class: Metabolism > Biosynthesis of other secondary metabolites

[Reactions]
L-Ornithine <=> D-Ornithine (R00672, EC 5.1.1.12). Catalysed by ornithine racemase: STP1_0607.
D-Ornithine => N5-Citryl-D-ornithine. D-Ornithine + Citrate + ATP <=> N5-Citryl-D-ornithine + AMP + Diphosphate (R12353, EC 6.3.2.58). Catalysed by D-ornithine---citrate ligase: STP1_0610.
N5-Citryl-D-ornithine => Staphyloferrin A. N5-Citryl-D-ornithine + Citrate + ATP <=> Staphyloferrin A + AMP + Diphosphate (R12354, EC 6.3.2.57). Catalysed by staphyloferrin A synthase: STP1_0608.
